One subsystem of AGORA2 Lactobacillus salivarius ERR2221215, a genome-scale metabolic model of Lactobacillus salivarius ERR2221215, version 2.01: 10 reactions and 13 genes.
Reactions are grouped by the subsystem they have in other AGORA2 strains.

1. ATP synthase (four protons for one ATP), EC 3.6.3.14
   ADP [cytoplasm] + 4 H+ [extracellular] + phosphate [cytoplasm] => ATP [cytoplasm] + H2O [cytoplasm] + 3 H+ [cytoplasm]
   Genes: ERR2221215.contigs.RAST.CDS.901 and ERR2221215.contigs.RAST.CDS.900 and unknown gene and ERR2221215.contigs.RAST.CDS.903 and unknown genes and ERR2221215.contigs.RAST.CDS.902 and ERR2221215.contigs.RAST.CDS.904 and unknown gene

2. cytochrome oxidase bd (ubiquinol-8: 2 protons), EC 1.10.3.14
   2 H+ [cytoplasm] + 0.5 O2 [cytoplasm] + Ubiquinol-8 [cytoplasm] => H2O [cytoplasm] + 2 H+ [extracellular] + Ubiquinone-8 [cytoplasm]
   Genes: (ERR2221215.contigs.RAST.CDS.655 and ERR2221215.contigs.RAST.CDS.654) or (unknown gene and ERR2221215.contigs.RAST.CDS.656 and ERR2221215.contigs.RAST.CDS.657 and unknown genes

3. hydrogenase (ubiquinone-8: 2 protons), EC 1.12.99.6
   Hydrogen [cytoplasm] + 2 H+ [cytoplasm] + Ubiquinone-8 [cytoplasm] => 2 H+ [extracellular] + Ubiquinol-8 [cytoplasm]
   Genes: ERR2221215.contigs.RAST.CDS.654 and unknown genes

4. NADH dehydrogenase (ubiquinone-8 ), EC 1.6.5.3
   H+ + NADH + Ubiquinone-8 => NAD+ + Ubiquinol-8  (cytoplasm)
   Genes: ERR2221215.contigs.RAST.CDS.139 or ERR2221215.contigs.RAST.CDS.763 or ERR2221215.contigs.RAST.CDS.660

5. NADH dehydrogenase (ubiquinone-8 & 3.5 protons), EC 1.6.5.3
   4.5 H+ [cytoplasm] + NADH [cytoplasm] + Ubiquinone-8 [cytoplasm] => 3.5 H+ [extracellular] + NAD+ [cytoplasm] + Ubiquinol-8 [cytoplasm]
   Genes: ERR2221215.contigs.RAST.CDS.1324

6. NADH dehydrogenase (demethylmenaquinone-8 & 2.8 protons), EC 1.6.5.3
   2-Demethylmenaquinone 8 [cytoplasm] + 3.8 H+ [cytoplasm] + NADH [cytoplasm] => 2-Demethylmenaquinol 8 [cytoplasm] + 2.8 H+ [extracellular] + NAD+ [cytoplasm]
   Genes: ERR2221215.contigs.RAST.CDS.1324

7. NADH dehydrogenase (demethylmenaquinone-8 & 0 protons), EC 1.6.5.3
   2-Demethylmenaquinone 8 + H+ + NADH => 2-Demethylmenaquinol 8 + NAD+  (cytoplasm)
   Genes: ERR2221215.contigs.RAST.CDS.139 or ERR2221215.contigs.RAST.CDS.763 or ERR2221215.contigs.RAST.CDS.660

8. cytochrome oxidase bd (menaquinol-8: 2 protons), EC 1.10.3.12
   2 H+ [cytoplasm] + Menaquinol 8 [cytoplasm] + 0.5 O2 [cytoplasm] => H2O [cytoplasm] + 2 H+ [extracellular] + Menaquinone 8 [cytoplasm]
   Genes: ERR2221215.contigs.RAST.CDS.654 or ERR2221215.contigs.RAST.CDS.655

9. NADH dehydrogenase (menaquinone-8 & 0 protons), EC 1.6.5.3
   H+ + Menaquinone 8 + NADH => Menaquinol 8 + NAD+  (cytoplasm)
   Genes: ERR2221215.contigs.RAST.CDS.139 or ERR2221215.contigs.RAST.CDS.763 or ERR2221215.contigs.RAST.CDS.660

10. NADH dehydrogenase (menaquinone-8 & 2 protons), EC 1.6.5.3
   3 H+ [cytoplasm] + Menaquinone 8 [cytoplasm] + NADH [cytoplasm] => 2 H+ [extracellular] + Menaquinol 8 [cytoplasm] + NAD+ [cytoplasm]
   Genes: ERR2221215.contigs.RAST.CDS.1324

Genes: ERR2221215.contigs.RAST.CDS.901, ERR2221215.contigs.RAST.CDS.900, ERR2221215.contigs.RAST.CDS.903, ERR2221215.contigs.RAST.CDS.902, ERR2221215.contigs.RAST.CDS.904, ERR2221215.contigs.RAST.CDS.655, ERR2221215.contigs.RAST.CDS.654, ERR2221215.contigs.RAST.CDS.656, ERR2221215.contigs.RAST.CDS.657, ERR2221215.contigs.RAST.CDS.139, ERR2221215.contigs.RAST.CDS.763, ERR2221215.contigs.RAST.CDS.660, ERR2221215.contigs.RAST.CDS.1324

Subsystem: Respiration